Organism: Dendroctonus ponderosae. Proteins placed by automatic annotation (unreviewed entries).

Sub-pathway: D-glyceraldehyde 3-phosphate and glycerone phosphate from D-glucose
Step 1 of 4: hexokinase (EC 2.7.1.1); glucokinase (EC 2.7.1.2); mannokinase (EC 2.7.1.7). Genes: J3JWG4
  D-glucose + ATP = D-glucose 6-phosphate + ADP + H(+) [RHEA:17825]
  a D-hexose + ATP = a D-hexose 6-phosphate + ADP + H(+) [RHEA:22740]
  D-fructose + ATP = D-fructose 6-phosphate + ADP + H(+) [RHEA:16125]
  D-mannose + ATP = D-mannose 6-phosphate + ADP + H(+) [RHEA:11028]
Step 2 of 4: glucose-6-phosphate isomerase (EC 5.3.1.9). Genes: pgi (J3JUW3)
  alpha-D-glucose 6-phosphate = beta-D-fructose 6-phosphate [RHEA:11816]
Step 4 of 4: fructose-bisphosphate aldolase (EC 4.1.2.13). Genes: J3JXD3
  beta-D-fructose 1,6-bisphosphate = D-glyceraldehyde 3-phosphate + dihydroxyacetone phosphate [RHEA:14729]

Sub-pathway: D-glyceraldehyde 3-phosphate from glycerone phosphate
Step 1 of 1: triose-phosphate isomerase (EC 5.3.1.1). Genes: J3JWZ9
  D-glyceraldehyde 3-phosphate = dihydroxyacetone phosphate [RHEA:18585]

Sub-pathway: pyruvate from D-glyceraldehyde 3-phosphate
Step 1 of 5: glyceraldehyde-3-phosphate dehydrogenase (phosphorylating) (EC 1.2.1.12); glyceraldehyde-3-phosphate dehydrogenase (NAD(P)(+)) (phosphorylating) (EC 1.2.1.59). Genes: J3JX91
  D-glyceraldehyde 3-phosphate + phosphate + NAD(+) = (2R)-3-phospho-glyceroyl phosphate + NADH + H(+) [RHEA:10300]
Step 2 of 5: phosphoglycerate kinase (EC 2.7.2.3). Genes: J3JZG7
  (2R)-3-phosphoglycerate + ATP = (2R)-3-phospho-glyceroyl phosphate + ADP [RHEA:14801]
Step 5 of 5: pyruvate kinase (EC 2.7.1.40). Genes: J3JXD8
  pyruvate + ATP = phosphoenolpyruvate + ADP + H(+) [RHEA:18157]

Not placed at a step:
Other members. Genes: J3JWT4, J3JXB7

Pathway: glycolysis (carbohydrate degradation) in Dendroctonus ponderosae.
